AGORA2 Streptococcus macedonicus ACA DC 198: Nucleotide interconversion
Organism: Streptococcus macedonicus ACA DC 198
50 reactions and 29 genes.

1. Adenylate Kinase (ADK1), EC 2.7.4.3
   AMP + ATP <=> 2 ADP  (cytosol)
   Genes: SMA_RS00445

2. Adenylate Cyclase (ADNCYC), EC 4.6.1.1
   ATP => 3,5-cyclic AMP(1-) + Diphosphate  (cytosol)
   Genes: SMA_RS04750 or SMA_RS04750

3. ADPribose Diphosphatase (ADPRDP), EC 3.6.1.13
   ADPribose + H2O => AMP + 2 H+ + alpha-D-Ribose 5-phosphate  (cytosol)
   Genes: SMA_RS07910

4. 3, 5-Bisphosphate Nucleotidase (BPNT), EC 3.1.3.7, 3.1.3.97
   H2O + adenosine 3,5-bismonophosphate(4-) => AMP + phosphate  (cytosol)

5. ATPcytidine 5-Phosphotransferase (CYTDK1), EC 2.7.1.213, 2.7.1.48
   ATP + Cytidine => ADP + CMP + H+  (cytosol)
   Genes: SMA_RS03625

6. cytidine kinase (GTP) (CYTDK2), EC 2.7.1.213, 2.7.1.48
   Cytidine + GTP => CMP + GDP + H+  (cytosol)
   Genes: SMA_RS03625

7. Cytidylate Kinase (CMP) (CYTK1), EC 2.7.4.14, 2.7.4.25
   ATP + CMP <=> ADP + CDP  (cytosol)
   Genes: SMA_RS06370

8. Nucleoside-Diphosphate Kinase (ATP:CDP) (NDPK3), EC 2.7.4.6
   ATP + CDP <=> ADP + CTP  (cytosol)
   Genes: SMA_RS07065

9. ribonucleoside-triphosphate reductase (CTP) (RNTR3), EC 1.17.4.2
   CTP + Reduced thioredoxin => dCTP + H2O + Oxidized thioredoxin  (cytosol)
   Genes: SMA_RS10120

10. Nucleoside-Diphosphate Kinase (ATP:dCDP) (NDPK7), EC 2.7.4.6
   ATP + dCDP <=> ADP + dCTP  (cytosol)
   Genes: SMA_RS07065

11. Ribonucleoside-Diphosphate Reductase (CDP) (RNDR3), EC 1.17.4.1
   CDP + Reduced thioredoxin => dCDP + H2O + Oxidized thioredoxin  (cytosol)
   Genes: (SMA_RS03440 or SMA_RS02695) and (SMA_RS10800 or SMA_RS01090) and (SMA_RS02700 or SMA_RS02710 or SMA_RS03435)

12. Cytidylate Kinase (dCMP) (CYTK2), EC 2.7.4.13, 2.7.4.14, 2.7.4.25
   ATP + dCMP <=> ADP + dCDP  (cytosol)
   Genes: SMA_RS06370

13. Deoxyadenosine Deaminase (DADA), EC 3.5.4.4
   2-deoxyadenosine + H2O + H+ => Deoxyinosine + Ammonium  (cytosol)
   Genes: SMA_RS07285

14. Deoxyadenosine Kinase (DADNK), EC 2.7.1.145, 2.7.1.74, 2.7.1.76
   ATP + 2-deoxyadenosine => ADP + dAMP(2-) + H+  (cytosol)
   Genes: SMA_RS02735 and SMA_RS02735

15. ATP:AMP Phosphotransferase Ec:2.7.4.11 (r0345)
   ATP + dAMP(2-) <=> ADP + dADP  (cytosol)
   Genes: SMA_RS00445

16. guanylate kinase (GMPdATP) (GK2), EC 2.7.4.8
   dATP + GMP <=> dADP + GDP  (cytosol)
   Genes: SMA_RS02475

17. Nucleoside-Diphosphate Kinase (ATP:dADP) (NDPK8), EC 2.7.4.6
   ATP + dADP <=> ADP + dATP  (cytosol)
   Genes: SMA_RS07065

18. Deoxyuridine Kinase (ATP:Deoxyuridine) (DURIK1), EC 2.7.1.145, 2.7.1.21
   ATP + Deoxyuridine => ADP + dUMP + H+  (cytosol)
   Genes: SMA_RS04850

19. Thymidylate Synthase (TMDS), EC 2.1.1.45
   dUMP + 5,10-Methylenetetrahydrofolate => 7,8-Dihydrofolate + dTMP  (cytosol)
   Genes: SMA_RS05830

20. DTMP Kinase (DTMPK), EC 2.7.4.12, 2.7.4.13, 2.7.4.9
   ATP + dTMP => ADP + dTDP  (cytosol)
   Genes: SMA_RS08065

21. Nucleoside-Diphosphate Kinase (ATP:dTDP) (NDPK4), EC 2.7.4.6
   ATP + dTDP <=> ADP + dTTP  (cytosol)
   Genes: SMA_RS07065

22. Deoxyuridine Phosphorylase (DURIPP), EC 2.4.2.1, 2.4.2.2, 2.4.2.3, 2.4.2.4
   Deoxyuridine + phosphate <=> 2-Deoxy-D-ribose 1-phosphate + uracil  (cytosol)
   Genes: SMA_RS04325 or SMA_RS04345 or SMA_RS00765

23. Nucleoside-Diphosphate Kinase (ATP:GDP) (NDPK1), EC 2.7.4.6
   ATP + GDP <=> ADP + GTP  (cytosol)
   Genes: SMA_RS07065

24. Nucleoside-Diphosphate Kinase (ATP:UDP) (NDPK2), EC 2.7.4.6
   ATP + UDP <=> ADP + UTP  (cytosol)
   Genes: SMA_RS07065

25. CTP Synthase (NH3) (CTPS1), EC 6.3.4.2
   ATP + Ammonium + UTP => ADP + CTP + 2 H+ + phosphate  (cytosol)
   Genes: SMA_RS01655

26. UTPcytidine 5-phosphotransferase (CYTDK4), EC 2.7.1.48
   Cytidine + UTP => CMP + H+ + UDP  (cytosol)
   Genes: SMA_RS03625

27. ribonucleoside-triphosphate reductase (UTP) (RNTR4), EC 1.17.4.2
   Reduced thioredoxin + UTP => dUTP + H2O + Oxidized thioredoxin  (cytosol)
   Genes: SMA_RS10120

28. Nucleoside-Diphosphate Kinase (ATP:dUDP) (NDPK6), EC 2.7.4.6
   ATP + dUDP <=> ADP + dUTP  (cytosol)
   Genes: SMA_RS07065

29. guanosine-3,5-bis(diphosphate) 3-diphosphatase (PPGPPDP), EC 3.1.7.2
   H2O + Guanosine 3,5-bis(diphosphate) => GDP + Diphosphate  (cytosol)
   Genes: SMA_RS03950

30. Purine-Nucleoside Phosphorylase (Adenosine) (PUNP1), EC 2.4.2.1
   Adenosine + phosphate <=> Adenine + alpha-D-Ribose 1-phosphate  (cytosol)
   Genes: SMA_RS04325 or SMA_RS04345 or SMA_RS00765

31. Purine-Nucleoside Phosphorylase (Xanthosine) (PUNP7), EC 2.4.2.-, 2.4.2.1
   phosphate + xanthosine <=> alpha-D-Ribose 1-phosphate + Xanthine  (cytosol)
   Genes: SMA_RS04325 or SMA_RS04345 or SMA_RS00765

32. Ribonucleoside-Diphosphate Reductase (ADP) (RNDR1), EC 1.17.4.1
   ADP + Reduced thioredoxin => dADP + H2O + Oxidized thioredoxin  (cytosol)
   Genes: (SMA_RS03440 or SMA_RS02695) and (SMA_RS01090 or SMA_RS10800) and (SMA_RS03435 or SMA_RS02700 or SMA_RS02710)

33. Ribonucleoside-Diphosphate Reductase (GDP) (RNDR2), EC 1.17.4.1
   GDP + Reduced thioredoxin => dGDP + H2O + Oxidized thioredoxin  (cytosol)
   Genes: (SMA_RS01090 or SMA_RS10800) and (SMA_RS02710 or SMA_RS02700 or SMA_RS03435) and (SMA_RS02695 or SMA_RS03440)

34. Deoxyguanylate Kinase (dGMP:ATP) (DGK1), EC 2.7.4.12, 2.7.4.13, 2.7.4.8
   ATP + dGMP <=> ADP + dGDP  (cytosol)
   Genes: SMA_RS02475

35. Nucleoside-Diphosphate Kinase (ATP:dGDP) (NDPK5), EC 2.7.4.6
   ATP + dGDP <=> ADP + dGTP  (cytosol)
   Genes: SMA_RS07065

36. Nucleoside triphosphate tripolyhydrolase (NTPTP1), EC 3.1.5.1
   dGTP + H2O => Deoxyguanosine + triphosphate(5-)  (cytosol)
   Genes: SMA_RS07385

37. ATP:Deoxyguanosine 5-Phosphotransferase (r0456), EC 2.7.1.113
   ATP + Deoxyguanosine => ADP + dGMP + H+  (cytosol)
   Genes: SMA_RS02735 and SMA_RS02735

38. adenylate kinase (Inorganic triphosphate) (ADK2), EC 2.7.4.3
   AMP + triphosphate(5-) <=> ADP + Diphosphate  (cytosol)
   Genes: SMA_RS00445

39. Ribonucleoside-Diphosphate Reductase (UDP) (RNDR4), EC 1.17.4.1
   Reduced thioredoxin + UDP => dUDP + H2O + Oxidized thioredoxin  (cytosol)
   Genes: (SMA_RS02695 or SMA_RS03440) and (SMA_RS10800 or SMA_RS01090) and (SMA_RS03435 or SMA_RS02710 or SMA_RS02700)

40. ribonucleoside-triphosphate reductase (ATP) (RNTR1), EC 1.17.4.2
   ATP + Reduced thioredoxin => dATP + H2O + Oxidized thioredoxin  (cytosol)
   Genes: SMA_RS10120

41. ribonucleoside-triphosphate reductase (GTP) (RNTR2), EC 1.17.4.2
   GTP + Reduced thioredoxin => dGTP + H2O + Oxidized thioredoxin  (cytosol)
   Genes: SMA_RS10120

42. Thymidine Kinase (ATP:Thymidine) (TMDK1), EC 2.7.1.145, 2.7.1.21
   ATP + Thymidine => ADP + dTMP + H+  (cytosol)
   Genes: SMA_RS04850

43. UMP Kinase (UMPK), EC 2.7.4.14, 2.7.4.22, 2.7.4.4
   ATP + UMP <=> ADP + UDP  (cytosol)

44. Adenylosuccinate Synthase (ADSS), EC 6.3.4.4
   L-aspartate + GTP + IMP => N6-(1,2-Dicarboxyethyl)-AMP + GDP + 2 H+ + phosphate  (cytosol)
   Genes: SMA_RS10010

45. ITPcytidine 5-phosphotransferase (CYTDK3), EC 2.7.4.14
   Cytidine + ITP(3-) => CMP + H+ + IDP(3-)  (cytosol)
   Genes: SMA_RS06370

46. Nucleoside-Diphosphate Kinase (ATP:IDP) (NDPK9), EC 2.7.4.6
   ATP + IDP(3-) <=> ADP + ITP(3-)  (cytosol)
   Genes: SMA_RS07065

47. Guanylate Kinase (GMP:ATP) (GK1), EC 2.7.4.8
   ATP + GMP <=> ADP + GDP  (cytosol)
   Genes: SMA_RS02475

48. GMP Reductase (GMPR), EC 1.7.1.7
   GMP + 2 H+ + NADPH => IMP + NADP+ + Ammonium  (cytosol)
   Genes: SMA_RS04815

49. IMP Dehydrogenase (IMPD), EC 1.1.1.205
   H2O + IMP + NAD+ => H+ + NADH + Xanthosine 5-phosphate  (cytosol)
   Genes: SMA_RS10485

50. GMP Synthase (GMPS2), EC 6.3.5.2
   ATP + L-glutamine + H2O + Xanthosine 5-phosphate => AMP + L-glutamate + GMP + 2 H+ + Diphosphate  (cytosol)

Genes: SMA_RS00445, SMA_RS04750, SMA_RS07910, SMA_RS10010, SMA_RS01655, SMA_RS03625, SMA_RS06370, SMA_RS07285, SMA_RS02735, SMA_RS02475, SMA_RS08065, SMA_RS04850, SMA_RS04325, SMA_RS04345, SMA_RS00765, SMA_RS04815, SMA_RS10485, SMA_RS07065, SMA_RS07385, SMA_RS03950, SMA_RS03440, SMA_RS02695, SMA_RS01090, SMA_RS10800, SMA_RS03435, SMA_RS02700, SMA_RS02710, SMA_RS10120, SMA_RS05830